Organism: Miscanthus sinensis
Source: MapMan bin assignment (PLAZA 5.0)

Genes assigned to this bin (5):
Misin14G134300, Misin14G135200, Misin12G125600, Misin11G116500, Misin12G125800

MapMan bin: Cell cycle organisation > mitosis and meiosis > meiotic recombination > meiotic crossover > FANCM-MHF DNA remodeling complex > component MHF2
Identifier: 13.3.5.5.4.3
Parent bin: Cell cycle organisation > mitosis and meiosis > meiotic recombination > meiotic crossover > FANCM-MHF DNA remodeling complex
